Sphingolipid metabolism in Haemonchus contortus
Subsystem of L3_c (haecon-GEM), a genome-scale metabolic model of Haemonchus contortus. It holds 3 reactions and 4 genes.

reaction | equation | compartment | EC | gene rule | PMID
MAR12040: Ceramide Diffusion | ceramide pool [extracellular] <-> ceramide pool [cytosol] | several | - | - | -
MAR00736: ceramide:phosphatidylcholine cholinephosphotransferase | ceramide pool + PC-LD pool -> 1,2-diacylglycerol-LD-PC pool + SM pool | cytosol | 2.7.8.27 | V3C99_007952 | -
MAR00758: acyl-CoA:sphingosine N-acyltransferase | ceramide pool + CoA + H+ -> sphingosine + acyl-CoA pool | cytosol | 2.3.1.24 | V3C99_005288 or V3C99_007732 or V3C99_018949 | -

Genes: V3C99_007952, V3C99_005288, V3C99_007732, V3C99_018949